L-threonine biosynthesis in Colwellia demingiae

Class: Amino-acid biosynthesis. Proteins placed by automatic annotation (unreviewed entries).

Sub-pathway: L-threonine from L-aspartate
Step 1 of 5: aspartate kinase (EC 2.7.2.4). Genes: lysC (ESZ36_01620, A0A5C6QRR1)
  L-aspartate + ATP = 4-phospho-L-aspartate + ADP [RHEA:23776]
Step 1 of 5: aspartate kinase (EC 2.7.2.4); homoserine dehydrogenase (EC 1.1.1.3). Genes: ESZ36_19115 (A0A5C6Q743), thrA (ESZ36_09470, A0A5C6QIB1)
  L-aspartate + ATP = 4-phospho-L-aspartate + ADP [RHEA:23776]
  L-homoserine + NAD(+) = L-aspartate 4-semialdehyde + NADH + H(+) [RHEA:15757]
  L-homoserine + NADP(+) = L-aspartate 4-semialdehyde + NADPH + H(+) [RHEA:15761]
Step 2 of 5: aspartate-semialdehyde dehydrogenase (EC 1.2.1.11). Genes: asd (ESZ36_13685, A0A5C6QF16)
  L-aspartate 4-semialdehyde + phosphate + NADP(+) = 4-phospho-L-aspartate + NADPH + H(+) [RHEA:24284]
Step 4 of 5: homoserine kinase (EC 2.7.1.39). Genes: thrB (ESZ36_09475, A0A5C6QI17)
  L-homoserine + ATP = O-phospho-L-homoserine + ADP + H(+) [RHEA:13985]
Step 5 of 5: threonine synthase (EC 4.2.3.1). Genes: thrC (ESZ36_09480, A0A5C6QHS9)
  O-phospho-L-homoserine + H2O = L-threonine + phosphate [RHEA:10840]
